Citrulline biosynthesis

Organism: Brassica rapa
Source: Plant Reactome R-BRA-1119495; GO: L-citrulline biosynthetic process (GO:0019240)

Inferred computationally, by protein orthology, from the curated rice pathway; names of forms and residue numbers follow that pathway's proteins.

Part of: Amino acid biosynthesis

Steps in order:

Reaction 1: Glutaminase
Equation: L-Gln + H2O → L-Glu + NH3
Compartment: cytosol
Enzyme or catalyst: glutaminase, glutaminase activity (EC 3.5.1.2)
Where:
  L-Gln = L-glutamine zwitterion
  L-Glu = L-glutamate(1-)
  glutaminase = any of Homologues of LOC_Os02g47850, Homologues of LOC_Os06g15420
  Homologues of LOC_Os02g47850 = any of A02p023310.1_BraROA, A07p043050.1_BraROA
  Homologues of LOC_Os06g15420 = any of A06g507480.1_BraROA, A03p004590.1_BraROA
Leads to: step 2

Reaction 2: glutamate 5-kinase
Equation: L-Glu + ATP → L-glutamate-5-phosphate + ADP
Compartment: cytosol
Enzyme or catalyst: Homologues of Glutamate 5-kinase/Glutamate-5-semialdehyde dehydrogenase (LOC_OS05G38150), glutamate 5-kinase activity (EC 2.7.2.11)
Where:
  L-glutamate-5-phosphate = L-gamma-glutamyl phosphate
  Homologues of Glutamate 5-kinase/Glutamate-5-semialdehyde dehydrogenase (LOC_OS05G38150) = any of A05p007940.1_BraROA, A03p022980.1_BraROA, A04p035900.1_BraROA, A04p005250.1_BraROA, A09p061350.1_BraROA
Leads to: step 3

Reaction 3: glutamate-5-semialdehyde dehydrogenase
Equation: L-glutamate-5-phosphate + NADPH + H+ → L-Glu5S + Pi + NADP+
Compartment: cytosol
Enzyme or catalyst: Homologues of Glutamate 5-kinase/Glutamate-5-semialdehyde dehydrogenase (LOC_OS05G38150), glutamate-5-semialdehyde dehydrogenase (NADP+) activity (EC 1.2.1.41)
Where:
  L-Glu5S = L-glutamic 5-semialdehyde zwitterion
Leads to: step 5
Leads on, in another pathway, to: ornithine aminotransferase (in Proline biosynthesis V (from arginine))

Reaction 4: arginase
Equation: L-Arg + H2O → L-Orn + Urea
Compartment: cytosol
Enzyme or catalyst: A03p029700.1_BraROA, arginase activity (EC 3.5.3.1)
Where:
  L-Arg = L-argininium(1+)
  L-Orn = L-ornithinium(1+)
Leads to: step 5
Leads on, in another pathway, to: ornithine aminotransferase (in Proline biosynthesis V (from arginine))

Reaction 5: ornithine aminotransferase (L-glutamate-5-semialdehyde to L-ornithine)
Equation: L-Glu + L-Glu5S → L-Orn + 2OG
Compartment: cytosol
Where:
  2OG = 2-oxoglutarate(2-)

Genes (10): A02p023310.1_BraROA, A03p004590.1_BraROA, A03p022980.1_BraROA, A03p029700.1_BraROA, A04p005250.1_BraROA, A04p035900.1_BraROA, A05p007940.1_BraROA, A06g507480.1_BraROA, A07p043050.1_BraROA, A09p061350.1_BraROA